Phaseic acid biosynthesis

Organism: Ananas comosus
Source: Plant Reactome R-ACO-1119609; GO: phaseic acid biosynthetic process (GO:0010379)

Inferred computationally, by protein orthology, from the curated rice pathway; names of forms and residue numbers follow that pathway's proteins.

Parent pathway: Secondary metabolism

Steps:

(1) (+)-abscisic acid 8'-hydroxylase
Reaction: ABA + NADPH + H+ + O2 -> 8'-hydroxyabscisate + NADP+ + H2O
Takes place in: cytosol
Catalyst: (+)-abscisic acid 8'-hydroxylase, (+)-abscisic acid 8'-hydroxylase activity (EC 1.14.14.137)
Where:
  ABA = (+)-abscisate
  (+)-abscisic acid 8'-hydroxylase = any of Homologues of cytochrome P450 (LOC_OS02G47470.1), Aco002693.1.path1
  Homologues of cytochrome P450 (LOC_OS02G47470.1) = any of Aco016034.1.path1, Aco017232.1.path1

Participating genes (3): Aco002693.1.path1, Aco016034.1.path1, Aco017232.1.path1